# RNA processing > pre-mRNA splicing > U2-type-intron-specific major spliceosome > U2 small nuclear ribonucleoprotein particle (snRNP) > splicing factor 3B complex > component SF3B6

Organism: Brassica oleracea
Source: MapMan bin assignment (PLAZA 5.0)

Genes assigned to this bin (2):
- BolC3t13140H
- BolC9t59301H

Identifier: 16.2.1.2.4.6
Parent bin: RNA processing > pre-mRNA splicing > U2-type-intron-specific major spliceosome > U2 small nuclear ribonucleoprotein particle (snRNP) > splicing factor 3B complex
